Biotin biosynthesis in Lysinibacillus odysseyi 34hs-1 = NBRC 100172

Class: Cofactor biosynthesis. Proteins placed by automatic annotation (unreviewed entries).

Sub-pathway: biotin from 7,8-diaminononanoate
Step 1 of 2: dethiobiotin synthase (EC 6.3.3.3). Genes: bioD (CD32_09400, A0A0A3IPM4)
  (7R,8S)-7,8-diammoniononanoate + CO2 + ATP = (4R,5S)-dethiobiotin + ADP + phosphate + 3 H(+) [RHEA:15805]
Step 2 of 2: biotin synthase (EC 2.8.1.6). Genes: bioB (CD32_09415, A0A0A3JEG2)
  (4R,5S)-dethiobiotin + (sulfur carrier)-SH + 2 reduced [2Fe-2S]-[ferredoxin] + 2 S-adenosyl-L-methionine = (sulfur carrier)-H + biotin + 2 5'-deoxyadenosine + 2 L-methionine + 2 oxidized [2Fe-2S]-[ferredoxin] [RHEA:22060]
